Organism: Triticum turgidum
Source: MapMan bin assignment (PLAZA 5.0)

Cation-transporting (2):
TRITD1Av1G160980, TRITD1Bv1G146740

MapMan bin: Solute transport > primary active transport > P-type ATPase superfamily > P5 family
Identifier: 24.1.2.5
Parent bin: Solute transport > primary active transport > P-type ATPase superfamily
Child terms with annotated genes: Solute transport > primary active transport > P-type ATPase superfamily > P5 family > P5-type cation-transporting ATPase (MIA) (2)
